One subsystem of AGORA2 Oscillibacter ruminantium GH1, a genome-scale metabolic model of Oscillibacter ruminantium GH1, version 2.01: 14 reactions and 15 genes.
Reactions are grouped by the subsystem they have in other AGORA2 strains.

1. ATP phosphoribosyltransferase, EC 2.4.2.17
   ATP + 5-Phospho-alpha-D-ribose 1-diphosphate → Diphosphate + 1-(5-Phosphoribosyl)-ATP  (cytoplasm)
   Genes: ON16_RS02350 or (unknown gene and ON16_RS02350)

2. phosphoribosyl-ATP pyrophosphatase, EC 3.6.1.31
   H2O + 1-(5-Phosphoribosyl)-ATP → H+ + Diphosphate + 1-(5-Phosphoribosyl)-AMP  (cytoplasm)
   Genes: ON16_RS02385 and ON16_RS02385

3. phosphoribosyl-AMP cyclohydrolase, EC 3.5.4.19
   H2O + 1-(5-Phosphoribosyl)-AMP → 1-(5-Phosphoribosyl)-5-[(5-phosphoribosylamino)methylideneamino]imidazole-4-carboxamide  (cytoplasm)
   Genes: ON16_RS02385 and ON16_RS02385

4. 1-(5-phosphoribosyl)-5-[(5-phosphoribosylamino)methylideneamino)imidazole-4-carboxamide isomerase, EC 5.3.1.16
   1-(5-Phosphoribosyl)-5-[(5-phosphoribosylamino)methylideneamino]imidazole-4-carboxamide ⇌ 5-[(5-phospho-1-deoxyribulos-1-ylamino)methylideneamino]-1-(5-phosphoribosyl)imidazole-4-carboxamide  (cytoplasm)
   Genes: ON16_RS02375

5. Imidazole-glycerol-3-phosphate synthase, EC 2.4.2.-
   L-glutamine + 5-[(5-phospho-1-deoxyribulos-1-ylamino)methylideneamino]-1-(5-phosphoribosyl)imidazole-4-carboxamide → 5-Amino-1-(5-Phospho-D-ribosyl)imidazole-4-carboxamide + D-erythro-1-(Imidazol-4-yl)glycerol 3-phosphate + L-glutamate + H+  (cytoplasm)
   Genes: ON16_RS02380 and ON16_RS02370

6. imidazoleglycerol-phosphate dehydratase, EC 4.2.1.19
   D-erythro-1-(Imidazol-4-yl)glycerol 3-phosphate → H2O + 3-(Imidazol-4-yl)-2-oxopropyl phosphate  (cytoplasm)
   Genes: ON16_RS02365

7. Histidinol-phosphate aminotransferase (EC 2.6.1.9)
   2-Oxoglutarate + L-Histidinol phosphate ⇌ L-glutamate + 3-(Imidazol-4-yl)-2-oxopropyl phosphate  (cytoplasm)
   Genes: unknown gene and ON16_RS02360

8. histidinol-phosphatase, EC 3.1.3.15
   H2O + L-Histidinol phosphate → L-Histidinol + phosphate  (cytoplasm)
   Genes: ON16_RS02390

9. L-histidinol:NAD+ oxidoreductase
   L-Histidinol + NAD+ ⇌ H+ + L-Histidinal + NADH  (cytoplasm)
   Genes: ON16_RS02355

10. L-histidinal:NAD+ oxidoreductase
   H2O + L-Histidinal + NAD+ → 2 H+ + L-histidine + NADH  (cytoplasm)
   Genes: ON16_RS02355

11. Histidase, EC 4.3.1.3
   L-histidine → Ammonium + Urocanate  (cytoplasm)
   Genes: ON16_RS10885 or ON16_RS09730

12. Urocanase, EC 4.2.1.49
   H2O + Urocanate → 4-Imidazolone-5-propanoate  (cytoplasm)
   Genes: ON16_RS11520 or ON16_RS01965

13. Imidazolonepropionase, EC 3.5.2.7
   4-Imidazolone-5-propanoate + H2O → N-Formimidoyl-L-glutamate + H+  (cytoplasm)
   Genes: ON16_RS01970

14. iad[c] amidohydrolase, EC 3.5.1.4
   H2O + Indole-3-acetamide → indole-3-acetate + Ammonium  (cytoplasm)
   Genes: ON16_RS01160

Genes: ON16_RS02350, ON16_RS10885, ON16_RS09730, ON16_RS02355, ON16_RS02390, ON16_RS02360, ON16_RS02380, ON16_RS02370, ON16_RS02365, ON16_RS01160, ON16_RS01970, ON16_RS02385, ON16_RS02375, ON16_RS11520, ON16_RS01965

Subsystem: Histidine metabolism